long-chain fatty acid activation

Organism: Salvia miltiorrhiza Bunge
Source: RedsageCyc enzyme list, placed on PMN pathways by enzyme name (computationally predicted pathway/genome database)

Identifier: PWY-5143
Synonyms: long-chain acyl-CoA synthetase pathway
Pathway class: Metabolite Activation; Fatty Acid and Lipid Biosynthesis
Evidence in the reference record: experimental

Summary (from the reference record of this pathway):
Acyl-CoA synthetases (ACS) are important in intracellular movements of fatty acids. Intracellular membranes are generally barriers of acyl-CoAs, thus fatty acid transport involves the generation of free fatty acids and subsequent activation to acyl-CoAs after crossing the membrane. Acyl-CoAs are substrates for the biosynthesis of seed storage lipids, membrane lipids, wax, cutin and suberin. In plant cells, ACS activity has been detected in plastids, oil bodies, peroxisomes, mitochondria, and the ER. The Arabidopsis genome has nine functional genes encoding acyl-CoA synthetase[PMID 12177484]. Genetic and biochemical evidence have sorted physiological roles for some of them. The plastidial LACS9 contributes to the activation of de novo synthesized fatty acids during their exporting from the chloroplast[PMID 12177483]. LACS6 and LACS7 are peroxisome-localized and are involved in fatty acids beta-oxidation (fatty acid β-oxidation II (peroxisome)) in the peroxisome[PMID 12366803]. LACS2 is required for cutin biosynthesis (cutin biosynthesis). LACS2 was shown to activate the cutin monomer 16-hydroxypalmitate[PMID 14973169]. The resulted 16-hydroxypalmitoyl-CoA is a substrate for the second hydroxylation to yield another cutin monomer 10,16-dihydroxypalmitate.

Reactions in order:
1. a long-chain fatty acid + coenzyme A + ATP => a long-chain fatty acyl-CoA + diphosphate + AMP (EC 6.2.1.3; RXN-7904)
   enzyme: Very long-chain acyl-CoA synthetase, encoded by SMIL_00026413, SMIL_00028086, SMIL_00015506, SMIL_00000121, SMIL_00024961, SMIL_00004149, SMIL_00016599, SMIL_00017886, SMIL_00007425, SMIL_00005364, SMIL_00021842, SMIL_00011985, SMIL_00020087

Genes (13): SMIL_00026413, SMIL_00028086, SMIL_00015506, SMIL_00000121, SMIL_00024961, SMIL_00004149, SMIL_00016599, SMIL_00017886, SMIL_00007425, SMIL_00005364, SMIL_00021842, SMIL_00011985, SMIL_00020087
